Dimethylallyl diphosphate biosynthesis in Denitrovibrio acetiphilus DSM 12809

Class: Isoprenoid biosynthesis. Proteins placed by automatic annotation (unreviewed entries).

Sub-pathway: dimethylallyl diphosphate from (2E)-4-hydroxy-3-methylbutenyl diphosphate
Step 1 of 1: 4-hydroxy-3-methylbut-2-enyl diphosphate reductase (EC 1.17.7.4). Genes: ispH (Dacet_2952, D4H6M8)
  dimethylallyl diphosphate + 2 oxidized [2Fe-2S]-[ferredoxin] + H2O = (2E)-4-hydroxy-3-methylbut-2-enyl diphosphate + 2 reduced [2Fe-2S]-[ferredoxin] + 2 H(+) [RHEA:24825]
  isopentenyl diphosphate + 2 oxidized [2Fe-2S]-[ferredoxin] + H2O = (2E)-4-hydroxy-3-methylbut-2-enyl diphosphate + 2 reduced [2Fe-2S]-[ferredoxin] + 2 H(+) [RHEA:24488]
